A KEGG organism pathway
Organism: Serratia plymuthica AS9 (Prokaryotes > Bacteria > Enterobacteria > Serratia)
Derived from the reference map by orthology, which does not show that the pathway is active here.

Reaction sequence 1:
Step 1: D-Glyceraldehyde 3-phosphate + Pyruvate <=> 1-Deoxy-D-xylulose 5-phosphate. Pyruvate + D-Glyceraldehyde 3-phosphate <=> 1-Deoxy-D-xylulose 5-phosphate + CO2 (R05636, EC 2.2.1.7). Catalysed by 1-deoxy-D-xylulose-5-phosphate synthase: SerAS9_0991, SerAS9_2201.
Step 2: 1-Deoxy-D-xylulose 5-phosphate => 2-C-Methyl-D-erythritol 4-phosphate. 2-C-Methyl-D-erythritol 4-phosphate + NADP+ <=> 1-Deoxy-D-xylulose 5-phosphate + NADPH + H+ (R05688, EC 1.1.1.267). Catalysed by 1-deoxy-D-xylulose-5-phosphate reductoisomerase: SerAS9_3975.
Step 3: 2-C-Methyl-D-erythritol 4-phosphate => 4-(Cytidine 5'-diphospho)-2-C-methyl-D-erythritol. 2-C-Methyl-D-erythritol 4-phosphate + CTP <=> 4-(Cytidine 5'-diphospho)-2-C-methyl-D-erythritol + Diphosphate (R05633, EC 2.7.7.60). Catalysed by 2-C-methyl-D-erythritol 4-phosphate cytidylyltransferase: SerAS9_0750.
Step 4: 4-(Cytidine 5'-diphospho)-2-C-methyl-D-erythritol => 2-Phospho-4-(cytidine 5'-diphospho)-2-C-methyl-D-erythritol. 4-(Cytidine 5'-diphospho)-2-C-methyl-D-erythritol + ATP <=> 2-Phospho-4-(cytidine 5'-diphospho)-2-C-methyl-D-erythritol + ADP (R05634, EC 2.7.1.148). Catalysed by 4-diphosphocytidyl-2-C-methyl-D-erythritol kinase: SerAS9_1938.
Step 5: 2-Phospho-4-(cytidine 5'-diphospho)-2-C-methyl-D-erythritol => 2-C-Methyl-D-erythritol 2,4-cyclodiphosphate. 2-Phospho-4-(cytidine 5'-diphospho)-2-C-methyl-D-erythritol <=> 2-C-Methyl-D-erythritol 2,4-cyclodiphosphate + CMP (R05637, EC 4.6.1.12). Catalysed by 2-C-methyl-D-erythritol 2,4-cyclodiphosphate synthase: SerAS9_0751.
Step 6: 2-C-Methyl-D-erythritol 2,4-cyclodiphosphate => 1-Hydroxy-2-methyl-2-butenyl 4-diphosphate. 2-C-Methyl-D-erythritol 2,4-cyclodiphosphate + 2 Reduced ferredoxin <=> 1-Hydroxy-2-methyl-2-butenyl 4-diphosphate + H2O + 2 Oxidized ferredoxin (R08689, EC 1.17.7.1). Catalysed by (E)-4-hydroxy-3-methylbut-2-enyl-diphosphate synthase: SerAS9_3813. Alternatively: 1-Hydroxy-2-methyl-2-butenyl 4-diphosphate + H2O + Oxidized flavodoxin <=> 2-C-Methyl-D-erythritol 2,4-cyclodiphosphate + Reduced flavodoxin (R10859, EC 1.17.7.3). Catalysed by (E)-4-hydroxy-3-methylbut-2-enyl-diphosphate synthase: SerAS9_3813.
Step 7: 1-Hydroxy-2-methyl-2-butenyl 4-diphosphate => Isopentenyl diphosphate. 1-Hydroxy-2-methyl-2-butenyl 4-diphosphate + 2 Reduced ferredoxin + 2 H+ <=> Isopentenyl diphosphate + 2 Oxidized ferredoxin + H2O (R05884, EC 1.17.7.4). Catalysed by 4-hydroxy-3-methylbut-2-en-1-yl diphosphate reductase: SerAS9_0641.
Step 8: Isopentenyl diphosphate <=> Dimethylallyl diphosphate (R01123, EC 5.3.3.2). Catalysed by isopentenyl-diphosphate Delta-isomerase: SerAS9_2142, SerAS9_2202.

Reaction sequence 2 (genes listed for only part of it):
Step 1: Dimethylallyl diphosphate + Isopentenyl diphosphate => Geranyl diphosphate. Dimethylallyl diphosphate + Isopentenyl diphosphate <=> Diphosphate + Geranyl diphosphate (R01658, EC 2.5.1.1). Catalysed by farnesyl diphosphate synthase: SerAS9_0992.
Step 2: Geranyl diphosphate + Isopentenyl diphosphate => trans,trans-Farnesyl diphosphate. Geranyl diphosphate + Isopentenyl diphosphate <=> Diphosphate + trans,trans-Farnesyl diphosphate (R02003, EC 2.5.1.10). Catalysed by farnesyl diphosphate synthase: SerAS9_0992.
Step 3: trans,trans-Farnesyl diphosphate + Isopentenyl diphosphate => Geranylgeranyl diphosphate. Reaction R02061. No gene is listed for this step.

Further reactions:
- trans-Anhydromevalonate 5-phosphate => Isopentenyl phosphate. trans-Anhydromevalonate 5-phosphate <=> Isopentenyl phosphate + CO2 (R12895, EC 4.1.1.126). Catalysed by flavin prenyltransferase: SerAS9_3525.
- 1-Hydroxy-2-methyl-2-butenyl 4-diphosphate => Dimethylallyl diphosphate. Dimethylallyl diphosphate + 2 Oxidized ferredoxin + H2O <=> 1-Hydroxy-2-methyl-2-butenyl 4-diphosphate + 2 Reduced ferredoxin + 2 H+ (R08210, EC 1.17.7.4). Catalysed by 4-hydroxy-3-methylbut-2-en-1-yl diphosphate reductase: SerAS9_0641.
- trans,trans-Farnesyl diphosphate => di-trans,poly-cis-Undecaprenyl diphosphate. trans,trans-Farnesyl diphosphate + 8 Isopentenyl diphosphate <=> di-trans,poly-cis-Undecaprenyl diphosphate + 8 Diphosphate (R06447, EC 2.5.1.31). Catalysed by undecaprenyl diphosphate synthase: SerAS9_3974.
- trans,trans-Farnesyl diphosphate => all-trans-Octaprenyl diphosphate. trans,trans-Farnesyl diphosphate + 5 Isopentenyl diphosphate <=> all-trans-Octaprenyl diphosphate + 5 Diphosphate (R09248, EC 2.5.1.90). Catalysed by octaprenyl-diphosphate synthase: SerAS9_0412.

Name of this pathway: Terpenoid backbone biosynthesis - Serratia plymuthica AS9
KEGG pathway srr00900
Class: Metabolism > Metabolism of terpenoids and polyketides

Modules complete in this genome:
- C10-C20 isoprenoid biosynthesis, bacteria (M00364)
- C5 isoprenoid biosynthesis, non-mevalonate pathway (M00096)
